Lysine biosynthesis in Neomegalonema perideroedes DSM 15528
Subsystem of EMBL GEMs Neomegalonema perideroedes DSM 15528, a genome-scale metabolic model of Neomegalonema perideroedes DSM 15528. It holds 3 reactions and 2 genes.
The model file names no subsystems; reactions are grouped by the subsystem or pathway that their identifiers have in BiGG, VMH, KEGG or MetaCyc, so a group may be only a fragment of its pathway.

1. L-2,3,4,5-tetrahydrodipicolinate N2-acetyltransferase, EC 2.3.1.89
   Acetyl-CoA + H2O + 2,3,4,5-Tetrahydrodipicolinate => Coenzyme A + N-Acetyl-L-2-amino-6-oxopimelate  (cytosol)
   Genes: WP_018632400.1

2. E N-acetyl-L,L-diaminopimelate aminotransferase, EC 2.6.1.-
   L-Glutamate + N-Acetyl-L-2-amino-6-oxopimelate <=> 2-Oxoglutarate + N6-Acetyl-LL-2,6-diaminoheptanedioate  (cytosol)
   Genes: WP_018632189.1

3. N-acetyl-L,L-diaminopimelate deacetylase, EC 3.5.1.47
   H2O + N6-Acetyl-LL-2,6-diaminoheptanedioate <=> LL-2,6-Diaminoheptanedioate + Acetate  (cytosol)

Genes: WP_018632189.1, WP_018632400.1